Terpenoid backbone biosynthesis - Mycolicibacterium austroafricanum
KEGG pathway maus00900
Organism: Mycolicibacterium austroafricanum (Prokaryotes > Bacteria > Actinomycetota > Mycolicibacterium)
Projected from a reference pathway through KEGG orthologs, so not all of it need apply to this organism.
Only part of this genome's gene assignments is listed here.
Class: Metabolism > Metabolism of terpenoids and polyketides

[Reactions]
Acetyl-CoA <=> Acetoacetyl-CoA. 2 Acetyl-CoA <=> CoA + Acetoacetyl-CoA (R00238, EC 2.3.1.9). Catalysed by acetyl-CoA C-acetyltransferase: JN090_08865, JN090_18640.
Isopentenyl diphosphate <=> Dimethylallyl diphosphate (R01123, EC 5.3.3.2). Catalysed by isopentenyl-diphosphate Delta-isomerase: idi (JN090_06825).
2-C-Methyl-D-erythritol 2,4-cyclodiphosphate => 1-Hydroxy-2-methyl-2-butenyl 4-diphosphate. 2-C-Methyl-D-erythritol 2,4-cyclodiphosphate + 2 Reduced ferredoxin <=> 1-Hydroxy-2-methyl-2-butenyl 4-diphosphate + H2O + 2 Oxidized ferredoxin (R08689, EC 1.17.7.1). Catalysed by (E)-4-hydroxy-3-methylbut-2-enyl-diphosphate synthase: ispG (JN090_10335).
2-C-Methyl-D-erythritol 2,4-cyclodiphosphate => 1-Hydroxy-2-methyl-2-butenyl 4-diphosphate. 1-Hydroxy-2-methyl-2-butenyl 4-diphosphate + H2O + Oxidized flavodoxin <=> 2-C-Methyl-D-erythritol 2,4-cyclodiphosphate + Reduced flavodoxin (R10859, EC 1.17.7.3). Catalysed by (E)-4-hydroxy-3-methylbut-2-enyl-diphosphate synthase: ispG.

[Modules complete in this genome]
C5 isoprenoid biosynthesis, non-mevalonate pathway (M00096)
